MapMan bin: Nutrient uptake > nitrogen assimilation > systemic nitrogen signalling > signalling polypeptide (CEP)
Species: Actinidia chinensis
Database: MapMan bin assignment (PLAZA 5.0)
Identifier: 25.1.1.1
Parent bin: Nutrient uptake > nitrogen assimilation > systemic nitrogen signalling

Genes assigned to this bin (3):
- Actinidia12058
- Actinidia12059
- Actinidia35945
